Citrate cycle (TCA cycle) - Pannonibacter phragmitetus
KEGG pathway pphr00020
Organism: Pannonibacter phragmitetus (Prokaryotes > Bacteria > Alphaproteobacteria > Pannonibacter)
Genes are placed on KEGG's reference pathway by orthology. The organism may not use every step.
Class: Metabolism > Carbohydrate metabolism

The citrate cycle (TCA cycle, Krebs cycle) is an important aerobic pathway for the final steps of the oxidation of carbohydrates and fatty acids. The cycle starts with acetyl-CoA, the activated form of acetate, derived from glycolysis and pyruvate oxidation for carbohydrates and from beta oxidation of fatty acids. The two-carbon acetyl group in acetyl-CoA is transferred to the four-carbon compound of oxaloacetate to form the six-carbon compound of citrate. In a series of reactions two carbons in citrate are oxidized to CO2 and the reaction pathway supplies NADH for use in the oxidative phosphorylation and other metabolic processes. The pathway also supplies important precursor metabolites including 2-oxoglutarate. At the end of the cycle the remaining four-carbon part is transformed back to oxaloacetate. According to the genome sequence data, many organisms seem to lack genes for the full cycle, but contain genes for specific segments.

## Citrate cycle (TCA cycle, Krebs cycle) (module M00009, complete in this genome)
1) Acetyl-CoA + Oxaloacetate <=> Citrate. Citrate + CoA <=> Acetyl-CoA + H2O + Oxaloacetate (R00351, EC 2.3.3.1). Catalysed by citrate synthase: APZ00_08875, APZ00_08880, gltA (APZ00_17680).
2) Citrate <=> Isocitrate. Citrate <=> cis-Aconitate + H2O (R01325, EC 4.2.1.3). Catalysed by aconitate hydratase 2 / 2-methylisocitrate dehydratase: APZ00_07035; aconitate hydratase A / 2-methylisocitrate dehydratase: APZ00_07030. Then: Isocitrate <=> cis-Aconitate + H2O (R01900, EC 4.2.1.3). Catalysed by aconitate hydratase 2 / 2-methylisocitrate dehydratase: APZ00_07035; aconitate hydratase A / 2-methylisocitrate dehydratase: APZ00_07030. Alternatively: Citrate <=> Isocitrate (R01324, EC 4.2.1.3). Catalysed by aconitate hydratase 2 / 2-methylisocitrate dehydratase: APZ00_07035; aconitate hydratase A / 2-methylisocitrate dehydratase: APZ00_07030.
3) Isocitrate => 2-Oxoglutarate. Isocitrate + NADP+ <=> Oxalosuccinate + NADPH + H+ (R01899, EC 1.1.1.42). Catalysed by isocitrate dehydrogenase: APZ00_15185, APZ00_15205. Then: Oxalosuccinate <=> 2-Oxoglutarate + CO2 (R00268, EC 1.1.1.42). Catalysed by isocitrate dehydrogenase: APZ00_15185, APZ00_15205. Alternatively: Isocitrate + NADP+ <=> 2-Oxoglutarate + CO2 + NADPH + H+ (R00267, EC 1.1.1.42). Catalysed by isocitrate dehydrogenase: APZ00_15185, APZ00_15205.
4) 2-Oxoglutarate + Enzyme N6-(lipoyl)lysine => [Dihydrolipoyllysine-residue succinyltransferase] S-succinyldihydrolipoyllysine. 2-Oxoglutarate + Thiamin diphosphate <=> 3-Carboxy-1-hydroxypropyl-ThPP + CO2 (R00621, EC 1.2.4.2). Catalysed by 2-oxoglutarate dehydrogenase E1 component: sucA (APZ00_05500). Then: 3-Carboxy-1-hydroxypropyl-ThPP + Enzyme N6-(lipoyl)lysine <=> [Dihydrolipoyllysine-residue succinyltransferase] S-succinyldihydrolipoyllysine + Thiamin diphosphate (R03316, EC 1.2.4.2). Catalysed by 2-oxoglutarate dehydrogenase E1 component: sucA. Alternatively: 2-Oxoglutarate + Enzyme N6-(lipoyl)lysine <=> [Dihydrolipoyllysine-residue succinyltransferase] S-succinyldihydrolipoyllysine + CO2 (R01700, EC 1.2.4.2). Catalysed by 2-oxoglutarate dehydrogenase E1 component: sucA.
5) [Dihydrolipoyllysine-residue succinyltransferase] S-succinyldihydrolipoyllysine <=> Succinyl-CoA + Enzyme N6-(dihydrolipoyl)lysine. Succinyl-CoA + Enzyme N6-(dihydrolipoyl)lysine <=> CoA + [Dihydrolipoyllysine-residue succinyltransferase] S-succinyldihydrolipoyllysine (R02570, EC 2.3.1.61). Catalysed by 2-oxoglutarate dehydrogenase E2 component (dihydrolipoamide succinyltransferase): APZ00_05505.
6) Enzyme N6-(dihydrolipoyl)lysine <=> Enzyme N6-(lipoyl)lysine. Enzyme N6-(dihydrolipoyl)lysine + NAD+ <=> Enzyme N6-(lipoyl)lysine + NADH + H+ (R07618, EC 1.8.1.4). Catalysed by dihydrolipoyl dehydrogenase: APZ00_05520, APZ00_18075.
7) Succinyl-CoA <=> Succinate. ATP + Succinate + CoA <=> ADP + Orthophosphate + Succinyl-CoA (R00405, EC 6.2.1.5). Catalysed by succinyl-CoA synthetase alpha subunit: APZ00_05495; succinyl-CoA synthetase beta subunit: sucC (APZ00_05490).
8) Succinate <=> Fumarate. Quinone + Succinate <=> Hydroquinone + Fumarate (R02164, EC 1.3.5.1). Catalysed by succinate dehydrogenase flavoprotein subunit: APZ00_06345; succinate dehydrogenase iron-sulfur subunit: APZ00_06355; succinate dehydrogenase cytochrome b subunit: APZ00_06335; succinate dehydrogenase membrane anchor subunit: APZ00_06340.
9) Fumarate <=> (S)-Malate. (S)-Malate <=> Fumarate + H2O (R01082, EC 4.2.1.2). Catalysed by fumarate hydratase, class I: APZ00_01845; fumarate hydratase, class II: fumC (APZ00_09785).
10) (S)-Malate <=> Oxaloacetate. (S)-Malate + NAD+ <=> Oxaloacetate + NADH + H+ (R00342, EC 1.1.1.37). Catalysed by malate dehydrogenase: APZ00_05485.

## Pyruvate oxidation, pyruvate => acetyl-CoA (module M00307, complete in this genome)
1) Pyruvate + Thiamin diphosphate => 2-(alpha-Hydroxyethyl)thiamine diphosphate. Pyruvate + Thiamin diphosphate <=> 2-(alpha-Hydroxyethyl)thiamine diphosphate + CO2 (R00014, EC 1.2.4.1). Catalysed by pyruvate dehydrogenase E1 component subunit alpha: APZ00_18060; pyruvate dehydrogenase E1 component subunit beta: APZ00_18065; pyruvate dehydrogenase E1 component: APZ00_07330.
2) 2-(alpha-Hydroxyethyl)thiamine diphosphate + Enzyme N6-(lipoyl)lysine <=> [Dihydrolipoyllysine-residue acetyltransferase] S-acetyldihydrolipoyllysine + Thiamin diphosphate (R03270, EC 1.2.4.1). Catalysed by pyruvate dehydrogenase E1 component subunit alpha: APZ00_18060; pyruvate dehydrogenase E1 component subunit beta: APZ00_18065; pyruvate dehydrogenase E1 component: APZ00_07330.
3) [Dihydrolipoyllysine-residue acetyltransferase] S-acetyldihydrolipoyllysine <=> Acetyl-CoA + Enzyme N6-(dihydrolipoyl)lysine. Acetyl-CoA + Enzyme N6-(dihydrolipoyl)lysine <=> CoA + [Dihydrolipoyllysine-residue acetyltransferase] S-acetyldihydrolipoyllysine (R02569, EC 2.3.1.12). Catalysed by pyruvate dehydrogenase E2 component (dihydrolipoyllysine-residue acetyltransferase): APZ00_18070.
Alternative to steps 1-3: Pyruvate => Acetyl-CoA. Pyruvate + CoA + NAD+ <=> Acetyl-CoA + CO2 + NADH + H+ (R00209, EC 1.2.1.104). Catalysed by pyruvate dehydrogenase E1 component subunit alpha: APZ00_18060; pyruvate dehydrogenase E1 component subunit beta: APZ00_18065; pyruvate dehydrogenase E1 component: APZ00_07330; dihydrolipoyl dehydrogenase: APZ00_05520, APZ00_18075; pyruvate dehydrogenase E2 component (dihydrolipoyllysine-residue acetyltransferase): APZ00_18070.
4) Enzyme N6-(dihydrolipoyl)lysine <=> Enzyme N6-(lipoyl)lysine. Reaction R07618 (APZ00_05520, APZ00_18075), as in step 6 of module M00009.

## Further reactions
Oxaloacetate => Phosphoenolpyruvate. ATP + Oxaloacetate <=> ADP + Phosphoenolpyruvate + CO2 (R00341, EC 4.1.1.49). Catalysed by phosphoenolpyruvate carboxykinase (ATP): APZ00_05665.
Pyruvate => Oxaloacetate. ATP + Pyruvate + HCO3- <=> ADP + Orthophosphate + Oxaloacetate (R00344, EC 6.4.1.1). Catalysed by pyruvate carboxylase: APZ00_08710.

## Modules complete in this genome
Citrate cycle, first carbon oxidation, oxaloacetate => 2-oxoglutarate (M00010)
Citrate cycle, second carbon oxidation, 2-oxoglutarate => oxaloacetate (M00011)
Gluconeogenesis, oxaloacetate => fructose-6P (M00003)
Citrate cycle (TCA cycle, Krebs cycle) (M00009)
Pyruvate oxidation, pyruvate => acetyl-CoA (M00307)
